# Naphthalene degradation - Mitsuaria sp. 7
KEGG pathway miu00626
Organism: Mitsuaria sp. 7 (Prokaryotes > Bacteria > Betaproteobacteria > Roseateles)
Genes are placed on KEGG's reference pathway by orthology. The organism may not use every step.
Class: Metabolism > Xenobiotics biodegradation and metabolism

Reactions:
1-Hydroxymethylnaphthalene => 1-Naphthaldehyde. 1-Hydroxymethylnaphthalene + NAD+ <=> 1-Naphthaldehyde + NADH + H+ (R06917, EC 1.1.1.1). Catalysed by S-(hydroxymethyl)glutathione dehydrogenase / alcohol dehydrogenase: ABE85_06875.
(2-Naphthyl)methanol => 2-Naphthaldehyde. (2-Naphthyl)methanol + NAD+ <=> 2-Naphthaldehyde + NADH + H+ (R06927, EC 1.1.1.1). Catalysed by S-(hydroxymethyl)glutathione dehydrogenase / alcohol dehydrogenase: ABE85_06875.
